Fatty acid degradation - Paracoccus denitrificans
KEGG pathway pde00071
Organism: Paracoccus denitrificans (Prokaryotes > Bacteria > Alphaproteobacteria > Paracoccus)
Projected from a reference pathway through KEGG orthologs, so not all of it need apply to this organism.
Class: Metabolism > Lipid metabolism

[beta-Oxidation (module M00087, complete in this genome)]
Step 1: Palmitoyl-CoA => trans-Hexadec-2-enoyl-CoA. Palmitoyl-CoA + FAD <=> trans-Hexadec-2-enoyl-CoA + FADH2 (R01279, EC 1.3.8.7). Catalysed by acyl-CoA dehydrogenase: Pden_5091.
Step 2: trans-Hexadec-2-enoyl-CoA <=> (S)-3-Hydroxyhexadecanoyl-CoA. (S)-3-Hydroxyhexadecanoyl-CoA <=> trans-Hexadec-2-enoyl-CoA + H2O (R04738, EC 4.2.1.17). Catalysed by 3-hydroxyacyl-CoA dehydrogenase / enoyl-CoA hydratase / 3-hydroxybutyryl-CoA epimerase: Pden_2871.
Step 3: (S)-3-Hydroxyhexadecanoyl-CoA <=> 3-Oxopalmitoyl-CoA. (S)-3-Hydroxyhexadecanoyl-CoA + NAD+ <=> 3-Oxopalmitoyl-CoA + NADH + H+ (R04737, EC 1.1.1.35). Catalysed by 3-hydroxyacyl-CoA dehydrogenase / enoyl-CoA hydratase / 3-hydroxybutyryl-CoA epimerase: Pden_2871; 3-hydroxyacyl-CoA dehydrogenase: Pden_3225, Pden_4792, Pden_0201.
Step 4: 3-Oxopalmitoyl-CoA <=> Tetradecanoyl-CoA + Acetyl-CoA. Tetradecanoyl-CoA + Acetyl-CoA <=> CoA + 3-Oxopalmitoyl-CoA (R03991, EC 2.3.1.16). Catalysed by acetyl-CoA acyltransferase: Pden_3226.
Step 5: Tetradecanoyl-CoA => trans-Tetradec-2-enoyl-CoA. Tetradecanoyl-CoA + FAD <=> trans-Tetradec-2-enoyl-CoA + FADH2 (R03990, EC 1.3.8.7). Catalysed by acyl-CoA dehydrogenase: Pden_5091.
Step 6: trans-Tetradec-2-enoyl-CoA <=> (S)-3-Hydroxytetradecanoyl-CoA. (S)-3-Hydroxytetradecanoyl-CoA <=> trans-Tetradec-2-enoyl-CoA + H2O (R04740, EC 4.2.1.17). Catalysed by 3-hydroxyacyl-CoA dehydrogenase / enoyl-CoA hydratase / 3-hydroxybutyryl-CoA epimerase: Pden_2871.
Step 7: (S)-3-Hydroxytetradecanoyl-CoA <=> 3-Oxotetradecanoyl-CoA. (S)-3-Hydroxytetradecanoyl-CoA + NAD+ <=> 3-Oxotetradecanoyl-CoA + NADH (R04739, EC 1.1.1.35). Catalysed by 3-hydroxyacyl-CoA dehydrogenase / enoyl-CoA hydratase / 3-hydroxybutyryl-CoA epimerase: Pden_2871; 3-hydroxyacyl-CoA dehydrogenase: Pden_3225, Pden_4792, Pden_0201.
Step 8: 3-Oxotetradecanoyl-CoA <=> Lauroyl-CoA + Acetyl-CoA. Lauroyl-CoA + Acetyl-CoA <=> CoA + 3-Oxotetradecanoyl-CoA (R03858, EC 2.3.1.16). Catalysed by acetyl-CoA acyltransferase: Pden_3226.
Step 9: Lauroyl-CoA => 2-trans-Dodecenoyl-CoA. Lauroyl-CoA + FAD <=> 2-trans-Dodecenoyl-CoA + FADH2 (R03857, EC 1.3.8.7). Catalysed by acyl-CoA dehydrogenase: Pden_5091.
Step 10: 2-trans-Dodecenoyl-CoA <=> (S)-3-Hydroxydodecanoyl-CoA. (S)-3-Hydroxydodecanoyl-CoA <=> 2-trans-Dodecenoyl-CoA + H2O (R04170, EC 4.2.1.17). Catalysed by 3-hydroxyacyl-CoA dehydrogenase / enoyl-CoA hydratase / 3-hydroxybutyryl-CoA epimerase: Pden_2871.
Step 11: (S)-3-Hydroxydodecanoyl-CoA <=> 3-Oxododecanoyl-CoA. (S)-3-Hydroxydodecanoyl-CoA + NAD+ <=> 3-Oxododecanoyl-CoA + NADH + H+ (R04741, EC 1.1.1.35). Catalysed by 3-hydroxyacyl-CoA dehydrogenase / enoyl-CoA hydratase / 3-hydroxybutyryl-CoA epimerase: Pden_2871; 3-hydroxyacyl-CoA dehydrogenase: Pden_3225, Pden_4792, Pden_0201.
Step 12: 3-Oxododecanoyl-CoA <=> Decanoyl-CoA + Acetyl-CoA. Decanoyl-CoA + Acetyl-CoA <=> CoA + 3-Oxododecanoyl-CoA (R04742, EC 2.3.1.16). Catalysed by acetyl-CoA acyltransferase: Pden_3226.
Step 13: Decanoyl-CoA => trans-Dec-2-enoyl-CoA. Decanoyl-CoA + FAD <=> trans-Dec-2-enoyl-CoA + FADH2 (R04754, EC 1.3.8.7). Catalysed by acyl-CoA dehydrogenase: Pden_5091.
Step 14: trans-Dec-2-enoyl-CoA <=> (S)-Hydroxydecanoyl-CoA. (S)-Hydroxydecanoyl-CoA <=> trans-Dec-2-enoyl-CoA + H2O (R04744, EC 4.2.1.17). Catalysed by 3-hydroxyacyl-CoA dehydrogenase / enoyl-CoA hydratase / 3-hydroxybutyryl-CoA epimerase: Pden_2871.
Step 15: (S)-Hydroxydecanoyl-CoA <=> 3-Oxodecanoyl-CoA. (S)-Hydroxydecanoyl-CoA + NAD+ <=> 3-Oxodecanoyl-CoA + NADH + H+ (R04743, EC 1.1.1.35). Catalysed by 3-hydroxyacyl-CoA dehydrogenase: Pden_3225, Pden_4792, Pden_0201.
Step 16: 3-Oxodecanoyl-CoA <=> Octanoyl-CoA + Acetyl-CoA. Octanoyl-CoA + Acetyl-CoA <=> CoA + 3-Oxodecanoyl-CoA (R03778, EC 2.3.1.16). Catalysed by acetyl-CoA acyltransferase: Pden_3226.
Step 17: Octanoyl-CoA => trans-Oct-2-enoyl-CoA. Octanoyl-CoA + FAD <=> trans-Oct-2-enoyl-CoA + FADH2 (R03777, EC 1.3.8.7). Catalysed by acyl-CoA dehydrogenase: Pden_5091.
Step 18: trans-Oct-2-enoyl-CoA <=> (S)-3-Hydroxyoctanoyl-CoA. (S)-3-Hydroxyoctanoyl-CoA <=> trans-Oct-2-enoyl-CoA + H2O (R04746, EC 4.2.1.17). Catalysed by 3-hydroxyacyl-CoA dehydrogenase / enoyl-CoA hydratase / 3-hydroxybutyryl-CoA epimerase: Pden_2871.
Step 19: (S)-3-Hydroxyoctanoyl-CoA <=> 3-Oxooctanoyl-CoA. (S)-3-Hydroxyoctanoyl-CoA + NAD+ <=> 3-Oxooctanoyl-CoA + NADH + H+ (R04745, EC 1.1.1.35). Catalysed by 3-hydroxyacyl-CoA dehydrogenase / enoyl-CoA hydratase / 3-hydroxybutyryl-CoA epimerase: Pden_2871; 3-hydroxyacyl-CoA dehydrogenase: Pden_3225, Pden_4792, Pden_0201.
Step 20: 3-Oxooctanoyl-CoA <=> Hexanoyl-CoA + Acetyl-CoA. Hexanoyl-CoA + Acetyl-CoA <=> CoA + 3-Oxooctanoyl-CoA (R04747, EC 2.3.1.16). Catalysed by acetyl-CoA acyltransferase: Pden_3226.
Step 21: Hexanoyl-CoA => trans-Hex-2-enoyl-CoA. Hexanoyl-CoA + FAD <=> trans-Hex-2-enoyl-CoA + FADH2 (R04751, EC 1.3.8.1, 1.3.8.7). Catalysed by butyryl-CoA dehydrogenase: Pden_2906; acyl-CoA dehydrogenase: Pden_5091.
Step 22: trans-Hex-2-enoyl-CoA <=> (S)-Hydroxyhexanoyl-CoA. (S)-Hydroxyhexanoyl-CoA <=> trans-Hex-2-enoyl-CoA + H2O (R04749, EC 4.2.1.17). Catalysed by 3-hydroxyacyl-CoA dehydrogenase / enoyl-CoA hydratase / 3-hydroxybutyryl-CoA epimerase: Pden_2871.
Step 23: (S)-Hydroxyhexanoyl-CoA <=> 3-Oxohexanoyl-CoA. (S)-Hydroxyhexanoyl-CoA + NAD+ <=> 3-Oxohexanoyl-CoA + NADH + H+ (R04748, EC 1.1.1.35). Catalysed by 3-hydroxyacyl-CoA dehydrogenase / enoyl-CoA hydratase / 3-hydroxybutyryl-CoA epimerase: Pden_2871; 3-hydroxyacyl-CoA dehydrogenase: Pden_3225, Pden_4792, Pden_0201.
Step 24: 3-Oxohexanoyl-CoA <=> Butanoyl-CoA + Acetyl-CoA. Acetyl-CoA + Butanoyl-CoA <=> CoA + 3-Oxohexanoyl-CoA (R01177, EC 2.3.1.16, 2.3.1.9). Catalysed by acetyl-CoA C-acetyltransferase: Pden_2663, Pden_2870, Pden_2907, Pden_2026, Pden_4819; acetyl-CoA acyltransferase: Pden_3226.
Step 25: Butanoyl-CoA => Crotonoyl-CoA. Butanoyl-CoA + FAD <=> FADH2 + Crotonoyl-CoA (R01175, EC 1.3.8.1, 1.3.8.7). Catalysed by butyryl-CoA dehydrogenase: Pden_2906; acyl-CoA dehydrogenase: Pden_5091.
Step 26: Crotonoyl-CoA <=> (S)-3-Hydroxybutanoyl-CoA. (S)-3-Hydroxybutanoyl-CoA <=> Crotonoyl-CoA + H2O (R03026, EC 4.2.1.17). Catalysed by 3-hydroxyacyl-CoA dehydrogenase / enoyl-CoA hydratase / 3-hydroxybutyryl-CoA epimerase: Pden_2871.
Step 27: (S)-3-Hydroxybutanoyl-CoA <=> Acetoacetyl-CoA. (S)-3-Hydroxybutanoyl-CoA + NAD+ <=> Acetoacetyl-CoA + NADH + H+ (R01975, EC 1.1.1.35). Catalysed by 3-hydroxyacyl-CoA dehydrogenase / enoyl-CoA hydratase / 3-hydroxybutyryl-CoA epimerase: Pden_2871; 3-hydroxyacyl-CoA dehydrogenase: Pden_3225, Pden_4792, Pden_0201.
Step 28: Acetoacetyl-CoA <=> Acetyl-CoA. 2 Acetyl-CoA <=> CoA + Acetoacetyl-CoA (R00238, EC 2.3.1.16, 2.3.1.9). Catalysed by acetyl-CoA C-acetyltransferase: Pden_2663, Pden_2870, Pden_2907, Pden_2026, Pden_4819; acetyl-CoA acyltransferase: Pden_3226.

[Further reactions]
- Hexadecanoic acid <=> Palmitoyl-CoA. ATP + Hexadecanoic acid + CoA <=> AMP + Palmitoyl-CoA + Diphosphate (R01280, EC 6.2.1.3). Catalysed by long-chain-fatty-acid---CoA ligase: Pden_0048.
- (S)-3-Hydroxybutanoyl-CoA <=> (R)-3-Hydroxybutanoyl-CoA (R03276, EC 5.1.2.3). Catalysed by 3-hydroxyacyl-CoA dehydrogenase / enoyl-CoA hydratase / 3-hydroxybutyryl-CoA epimerase: Pden_2871.
- Glutaryl-CoA => Crotonoyl-CoA. Glutaryl-CoA + FAD <=> FADH2 + Crotonoyl-CoA + CO2 (R02487, EC 1.3.8.6). Catalysed by glutaryl-CoA dehydrogenase: Pden_4412.
- Primary alcohol <=> Aldehyde. Primary alcohol + NAD+ <=> Aldehyde + NADH + H+ (R00623, EC 1.1.1.1). Catalysed by S-(hydroxymethyl)glutathione dehydrogenase / alcohol dehydrogenase: Pden_0016; alcohol dehydrogenase, propanol-preferring: Pden_4206, Pden_2367.
- Aldehyde <=> Fatty acid. Aldehyde + NAD+ + H2O <=> Fatty acid + NADH + H+ (R00631, EC 1.2.1.3). Catalysed by aldehyde dehydrogenase (NAD+): Pden_3898, Pden_2755, Pden_1254, Pden_4971, Pden_3260, Pden_3228, Pden_3211.
- Fatty acid => omega-Hydroxy fatty acid. Fatty acid + Oxygen + 2 Reduced rubredoxin + 2 H+ <=> omega-Hydroxy fatty acid + 2 Oxidized rubredoxin + H2O (R01347, EC 1.14.15.3). Catalysed by alkane 1-monooxygenase: Pden_2098.
- Oxidized rubredoxin => Reduced rubredoxin. 2 Reduced rubredoxin + NAD+ + H+ <=> 2 Oxidized rubredoxin + NADH (R02000, EC 1.18.1.3). Catalysed by 3-phenylpropionate/trans-cinnamate dioxygenase ferredoxin reductase component: Pden_2324, Pden_3463.
- Reduced rubredoxin + Alkane => Primary alcohol + Oxidized rubredoxin. Alkane + 2 Reduced rubredoxin + Oxygen + 2 H+ <=> 2 Oxidized rubredoxin + Primary alcohol + H2O (R02281, EC 1.14.15.3). Catalysed by alkane 1-monooxygenase: Pden_2098.

[Compounds on the reference map, across all species]
CoA; Acetyl-CoA; Aldehyde; Butanoyl-CoA; Palmitoyl-CoA; Fatty acid; Primary alcohol; Acyl-carrier protein; Hexadecanoic acid; Acetoacetyl-CoA; Reduced rubredoxin; Oxidized rubredoxin; Glutarate; Hexadecanal; Glutaryl-CoA; Long-chain fatty acid; 1-Hexadecanol; Crotonoyl-CoA; (S)-3-Hydroxybutanoyl-CoA; Alkane; Lauroyl-CoA; Octanoyl-CoA; Tetradecanoyl-CoA; L-Palmitoylcarnitine; 2-trans-Dodecenoyl-CoA; omega-Hydroxy fatty acid; (R)-3-Hydroxybutanoyl-CoA; alpha-Hydroxy fatty acid; (S)-3-Hydroxyhexadecanoyl-CoA; 3-Oxopalmitoyl-CoA; (S)-3-Hydroxytetradecanoyl-CoA; 3-Oxotetradecanoyl-CoA; (S)-3-Hydroxydodecanoyl-CoA; 3-Oxododecanoyl-CoA; (S)-Hydroxydecanoyl-CoA; 3-Oxodecanoyl-CoA; (S)-3-Hydroxyoctanoyl-CoA; 3-Oxooctanoyl-CoA; (S)-Hydroxyhexanoyl-CoA; 3-Oxohexanoyl-CoA; Hexanoyl-CoA; trans-Hex-2-enoyl-CoA; trans-Hexadec-2-enoyl-CoA; trans-Tetradec-2-enoyl-CoA; Decanoyl-CoA; trans-Dec-2-enoyl-CoA; trans-Oct-2-enoyl-CoA; trans,cis-Lauro-2,6-dienoyl-CoA; cis,cis-3,6-Dodecadienoyl-CoA; Long-chain acyl-[acyl-carrier protein]

[Modules complete in this genome]
- beta-Oxidation, acyl-CoA synthesis (M00086)
- beta-Oxidation (M00087)

[Related pathways]
- Citrate cycle (TCA cycle); Fatty acid biosynthesis; Glycerolipid metabolism; Glyoxylate and dicarboxylate metabolism; Butanoate metabolism
